7-cyano-7-deazaguanine biosynthesis in Planotetraspora mira

Class: Purine metabolism. Proteins placed by automatic annotation (unreviewed entries).

Member: 6-carboxytetrahydropterin synthase (EC 4.1.2.50). Genes: Pmi06nite_25580 (A0A8J3TNK1)
  7,8-dihydroneopterin 3'-triphosphate + H2O = 6-carboxy-5,6,7,8-tetrahydropterin + triphosphate + acetaldehyde + 2 H(+) [RHEA:27966]
